Geraniol degradation in Bhargavaea massiliensis
Subsystem of 2697500.4 (emmamglass/ProbioticsAndWomensHealth), a genome-scale metabolic model of Bhargavaea massiliensis. It holds 3 reactions and 3 genes.
The model file names no subsystems; reactions are grouped by the subsystem or pathway that their identifiers have in BiGG, VMH, KEGG or MetaCyc, so a group may be only a fragment of its pathway.
Identifiers like play:DNR44_010870 are KEGG genes, often of other species, which seem to stand in for this genome's matching genes.

1. 3-Hydroxy-3-(4-Methylpent-3-En-1-Yl)Glutaryl-Coa Acetate-Lyase (7-Methyl-3-Oxooct-6-Enoyl-Coa-Forming) (rxn07879_c), EC 4.1.3.26, 4.1.3.4
   3-Hydroxy-3-(4-methylpent-3-en-1-yl)glutaryl-CoA <=> 7-Methyl-3-oxo-6-octenoyl-CoA + Acetate  (cytosol)
   Genes: play:DNR44_010870

2. 7-methyl-3-oxo-6-octenoyl-CoA:acetyl-CoA C-acyltransferase (rxn07880_c), EC 2.3.1.-, 2.3.1.16
   CoA + 7-Methyl-3-oxo-6-octenoyl-CoA <=> 5-Methylhex-4-enoyl-CoA + Acetyl-CoA  (cytosol)
   Genes: baco:OXB_0081 or spae:E2C16_02340

3. 3-methylcrotonyl-CoA:acetyl-CoA C-acyltransferase (rxn07884_c), EC 2.3.1.-, 2.3.1.16
   5-Methyl-3-oxo-4-hexenoyl-CoA + CoA <=> Acetyl-CoA + Dimethylacryloyl-CoA  (cytosol)
   Genes: baco:OXB_0081 or spae:E2C16_02340

Genes: play:DNR44_010870, baco:OXB_0081, spae:E2C16_02340